One subsystem of EMBL GEMs Flavobacterium fontis DSM 25660, a genome-scale metabolic model of Flavobacterium fontis DSM 25660: 3 reactions and 3 genes.
The model file names no subsystems; reactions are grouped by the subsystem or pathway that their identifiers have in BiGG, VMH, KEGG or MetaCyc, so a group may be only a fragment of its pathway.

- CoA + H2O → 2 H+ + Pantetheine 4'-phosphate + Adenosine 3',5'-bisphosphate in the cytosol. Acyl Carrier Protein Synthase (EC 3.6.1.-), encoded by WP_073364753.1.
- 2 S-Adenosyl-L-methionine + Coproporphyrinogen III + 2 NADPH + 2 Ferredoxin (oxidized form 4:2) → 2 CO2 + 2 5'-Deoxyadenosine + 2 H+ + 2 L-Methionine + 2 NADP+ + Protoporphyrinogen IX + 2 Ferredoxin (reduced form 4:2) in the cytosol. Oxygen Independent coproporphyrinogen-III oxidase, encoded by WP_073361093.1.
- D-4'-Phosphopantothenate + CTP + L-Cysteine → N-((R)-4-Phosphopantothenoyl)-L-cysteine + CDP + H+ + Phosphate in the cytosol. Phosphopantothenate-cysteine ligase (EC 6.3.2.5), encoded by WP_073362628.1.

Subsystem: Vitamins and Cofactor Biosynthesis